Pathway: Porphyrin metabolism - Danio aesculapii (panther danio)
KEGG pathway daes00860
Organism: Danio aesculapii (panther danio) (Eukaryotes > Animals > Fishes > Cypriniformes)
Projected from a reference pathway through KEGG orthologs, so not all of it need apply to this organism.
Only part of this genome's gene assignments is listed here.
Class: Metabolism > Metabolism of cofactors and vitamins

Porphyrins are a group of chemical compounds with the backbone ring structure consisting of four linked pyrrole units. Metal complexes of porphyrins, as well as those of corrinoids with the one-carbon shorter ring structure, play important biological roles. They include iron-containing heme, magnesium-containing chlorophyll, nickel-containing coenzyme F430 and cobalt-containing cobamide (such as vitamin B12 coenzyme) as shown in this map.

Heme biosynthesis, animals and fungi, glycine => heme (module M00868, partly present):
Step 1: Glycine => 5-Aminolevulinate. Succinyl-CoA + Glycine <=> 5-Aminolevulinate + CoA + CO2 (R00830, EC 2.3.1.37). Catalysed by 5-aminolevulinate synthase: alas2 (130233596), alas1 (130237132).
Step 2: 5-Aminolevulinate => Porphobilinogen. 2 5-Aminolevulinate <=> Porphobilinogen + 2 H2O (R00036, EC 4.2.1.24). Catalysed by porphobilinogen synthase: alad (130229570).
Step 3: Porphobilinogen => Hydroxymethylbilane. 4 Porphobilinogen + H2O <=> Hydroxymethylbilane + 4 Ammonia (R00084, EC 2.5.1.61). Catalysed by hydroxymethylbilane synthase: hmbsa (130229228), hmbsb (130242296).
Step 4: Hydroxymethylbilane => Uroporphyrinogen III. Reaction R03165.
Step 5: Uroporphyrinogen III => Coproporphyrinogen III. Uroporphyrinogen III <=> Coproporphyrinogen III + 4 CO2 (R03197, EC 4.1.1.37). Catalysed by uroporphyrinogen decarboxylase: urod (130244163).
Step 6: Coproporphyrinogen III => Protoporphyrinogen IX. Coproporphyrinogen III + Oxygen <=> Protoporphyrinogen IX + 2 CO2 + 2 H2O (R03220, EC 1.3.3.3). Catalysed by coproporphyrinogen III oxidase: cpox (130233665).
Step 7: Protoporphyrinogen IX => Protoporphyrin. Reaction R03222.
Step 8: Protoporphyrin => Heme. Reaction R00310.

Further reactions:
L-Glutamate => L-Glutamyl-tRNA(Glu). tRNA(Glu) + L-Glutamate + ATP <=> L-Glutamyl-tRNA(Glu) + Diphosphate + AMP (R05578, EC 6.1.1.17). Catalysed by bifunctional glutamyl/prolyl-tRNA synthetase: eprs1 (130244187).
Cob(II)yrinate a,c diamide => Adenosyl cobyrinate a,c diamide. 2 ATP + 2 Cob(II)yrinate a,c diamide + [Reduced NADPH---hemoprotein reductase] <=> 2 Triphosphate + 2 Adenosyl cobyrinate a,c diamide + [Oxidized NADPH---hemoprotein reductase] (R12184, EC 2.5.1.17). Catalysed by cob(I)alamin adenosyltransferase: mmab (130228980).
Cob(I)yrinate a,c diamide => Adenosyl cobyrinate a,c diamide. Cob(I)yrinate a,c diamide + ATP <=> Adenosyl cobyrinate a,c diamide + Triphosphate (R05220, EC 2.5.1.17). Catalysed by cob(I)alamin adenosyltransferase: mmab.
Uroporphyrinogen I => Coproporphyrinogen I. Uroporphyrinogen I <=> Coproporphyrinogen I + 4 CO2 (R04972, EC 4.1.1.37). Catalysed by uroporphyrinogen decarboxylase: urod.
Heme <=> Biliverdin + Fe2+. Heme + 3 [Reduced NADPH---hemoprotein reductase] + 3 Oxygen <=> Biliverdin + CO + Fe2+ + 3 [Oxidized NADPH---hemoprotein reductase] + 3 H2O (R00311, EC 1.14.14.18). Catalysed by heme oxygenase 1: hmox1a (130221138).
Fe2+ => Fe3+. Oxygen + 4 Fe2+ + 4 H+ <=> 4 Fe3+ + 2 H2O (R00078, EC 1.16.3.1). Catalysed by ceruloplasmin: cp (130216118); hephaestin: hephl1b (130236704), hephl1a (130241477); frataxin: fxn (130234149).
Biliverdin => Bilirubin. Bilirubin + NAD+ <=> Biliverdin + NADH + H+ (R02391, EC 1.3.1.24). Catalysed by biliverdin reductase: blvra (130248123).
Bilirubin beta-diglucuronide => D-Urobilinogen. Bilirubin beta-diglucuronide + 2 H2O + 3 Reduced acceptor <=> D-Urobilinogen + 2 D-Glucuronate + 3 Acceptor (R04979, EC 3.2.1.31). Catalysed by beta-glucuronidase: gusb (130228785).
Biliverdin => Bilirubin. Bilirubin + NADP+ <=> Biliverdin + NADPH + H+ (R02393, EC 1.3.1.24). Catalysed by biliverdin reductase: blvra.
Heme => Heme O. Heme + H2O + trans,trans-Farnesyl diphosphate <=> Heme O + Diphosphate (R07411, EC 2.5.1.141). Catalysed by heme o synthase: cox10 (130238699).
Cob(I)alamin => Cobamide coenzyme. ATP + Cob(I)alamin <=> Triphosphate + Cobamide coenzyme (R01492, EC 2.5.1.17). Catalysed by cob(I)alamin adenosyltransferase: mmab.
Cobinamide => Adenosyl cobinamide. ATP + Cobinamide <=> Triphosphate + Adenosyl cobinamide (R07268, EC 2.5.1.17). Catalysed by cob(I)alamin adenosyltransferase: mmab.
